Organism: Brassica oleracea
Source: MapMan bin assignment (PLAZA 5.0)

Multi-functional transporter (2):
BolC6t38853H, BolC6t39291H

MapMan bin: Phytohormone action > gibberellin > transport
Identifier: 11.6.4
Parent bin: Phytohormone action > gibberellin
Child terms with annotated genes: Phytohormone action > gibberellin > transport > multi-functional transporter (NPF3.1) (2)
